Path2Models BMID000000140665: Various types of N-glycan biosynthesis
Organism: Clavispora lusitaniae (strain ATCC 42720)
13 reactions and 17 genes.
The model assigns no subsystems; reactions are grouped by the KEGG pathway of their KEGG reaction, so a group may be only a fragment of its pathway. Arrows are two-way because the pipeline did not curate directions.

1. R05982_c, EC 3.2.1.113
   4 H2O + MNXM6479 <=> 4 D-mannopyranose + MNXM9328  (intracellular)
   Genes: CLUG_04485
   KEGG R05982

2. alpha 1,2-mannosyloligosaccharide alpha-D-mannohydrolase, EC 3.2.1.113
   H2O + MNXM6479 <=> D-mannopyranose + MNXM7899  (intracellular)
   Genes: CLUG_04485
   KEGG R06722

3. MNXR60861_i, EC 2.4.1.232
   MNXM13328 + GDP(2-) <=> MNXM7899 + GDP-alpha-D-mannose  (intracellular)
   Genes: CLUG_01658
   KEGG R08599

4. glycosyl transferase family 1 protein, EC 2.4.1.131
   GDP-alpha-D-mannose + MNXM9326 <=> GDP(2-) + (alpha-D-Mannosyl)4-beta-D-mannosyl-diacetylchitobiosyldiphosphodolichol  (intracellular)
   Genes: CLUG_02038
   KEGG R06128

5. R06258_c, EC 2.4.1.258
   Dolichyl phosphate + MNXM9262 <=> Dolichyl phosphate D-mannose + (alpha-D-Mannosyl)4-beta-D-mannosyl-diacetylchitobiosyldiphosphodolichol  (intracellular)
   Genes: CLUG_05320
   KEGG R06258

6. MNXR36298_i, EC 2.4.1.260
   Dolichyl phosphate + MNXM9273 <=> Dolichyl phosphate D-mannose + MNXM9265  (intracellular)
   Genes: CLUG_04302
   KEGG R06260

7. R06261_c, EC 2.4.1.261
   Dolichyl phosphate D-mannose + MNXM9273 <=> (alpha-D-Mannosyl)8-beta-D-mannosyl-diacetylchitobiosyldiphosphodolichol + Dolichyl phosphate  (intracellular)
   Genes: CLUG_05431
   KEGG R06261

8. GDPmannose:glycolipid 1,3-alpha-D-mannosyltransferase, EC 2.4.1.132
   GDP(2-) + alpha-D-Mannosyl-beta-D-mannosyl-diacetylchitobiosyldiphosphodolichol <=> beta-D-Mannosyldiacetylchitobiosyldiphosphodolichol + GDP-alpha-D-mannose  (intracellular)
   Genes: CLUG_05086
   KEGG R05002, R05973

9. GDPmannose:chitobiosyldiphosphodolichol beta-D-mannosyltransferase, EC 2.4.1.142
   GDP(2-) + beta-D-Mannosyldiacetylchitobiosyldiphosphodolichol <=> N,N'-Diacetylchitobiosyldiphosphodolichol + GDP-alpha-D-mannose  (intracellular)
   Genes: CLUG_01323
   KEGG R04502, R05972

10. UDP-N-acetyl-D-glucosamine:N-acetyl-D-glucosaminyl diphosphodolichol N-acetyl-D-glucosaminyltransferase, EC 2.4.1.141
   H(+) + UDP + N,N'-Diacetylchitobiosyldiphosphodolichol <=> UDP-N-acetyl-alpha-D-glucosamine(2-) + N-Acetyl-D-glucosaminyldiphosphodolichol  (intracellular)
   Genes: CLUG_04872 or CLUG_01375
   KEGG R04494, R05970

11. GDP-mannose:glycolipid 1,2-alpha-D-mannosyltransferase, EC 2.4.1.131
   GDP-alpha-D-mannose + MNXM9296 <=> GDP(2-) + MNXM9326  (intracellular)
   Genes: CLUG_02038
   KEGG R06127

12. GDP-D-mannose:D-Man-alpha-(1->3)-D-Man-beta-(1->4)-D-GlcNAc-beta-(1->4)-D-GlcNAc-diphosphodolichol alpha-6-mannosyltransferase, EC 2.4.1.257
   GDP(2-) + MNXM9296 <=> alpha-D-Mannosyl-beta-D-mannosyl-diacetylchitobiosyldiphosphodolichol + GDP-alpha-D-mannose  (intracellular)
   Genes: CLUG_05086
   KEGG R06238

13. R05976_c, EC 2.4.99.18
   Dolichyl diphosphate + MNXM9288 <=> Protein asparagine + MNXM9308  (intracellular)
   Genes: CLUG_03095 or CLUG_00103 or CLUG_01252 or CLUG_01824 or CLUG_02707 or CLUG_04156 or CLUG_05148
   KEGG R05976

Genes: CLUG_04872, CLUG_01375, CLUG_04302, CLUG_05320, CLUG_04485, CLUG_02038, CLUG_03095, CLUG_00103, CLUG_01252, CLUG_01824, CLUG_02707, CLUG_04156, CLUG_05148, CLUG_05086, CLUG_01323, CLUG_05431, CLUG_01658